Organism: Aegilops umbellulata

Inferred computationally, by protein orthology, from the curated rice pathway; names of forms and residue numbers follow that pathway's proteins.

Steps:

Step 1: chlorophyll a+diphosphate->chlorophyllide a+phytyl-PP
Inputs: chlorophyll a + PPi
Outputs: chlorophyllide a + phytyl-PP
Compartment: plastid stroma
Where:
  phytyl-PP = (E)-3,7,11,15-tetramethylhexadec-2-en-1-yl diphosphate

These steps make up the pathway: Chlorophyll cycle
Plant Reactome R-AUM-1119320; GO: chlorophyll cycle (GO:0033354)

Parent pathway: Cofactor biosyntheses